Organism: Catenovulum maritimum. Proteins placed by automatic annotation (unreviewed entries).

Sub-pathway: 7,8-dihydroneopterin triphosphate from GTP
Step 1 of 1: GTP cyclohydrolase I (EC 3.5.4.16). Genes: folE2 (XM47_07065, A0A0J8GWU8)
  GTP + H2O = 7,8-dihydroneopterin 3'-triphosphate + formate + H(+) [RHEA:17473]

Pathway: 7,8-dihydroneopterin triphosphate biosynthesis (cofactor biosynthesis) in Catenovulum maritimum.
